GMP biosynthesis via salvage pathway in Jannaschia aquimarina

Class: Purine metabolism. Proteins placed by automatic annotation (unreviewed entries).

Sub-pathway: GMP from guanine
Step 1 of 1: hypoxanthine phosphoribosyltransferase (EC 2.4.2.8); xanthine phosphoribosyltransferase (EC 2.4.2.22). Genes: gpt (jaqu_24560, A0A0D1EDL1)
  IMP + diphosphate = hypoxanthine + 5-phospho-alpha-D-ribose 1-diphosphate [RHEA:17973]
  GMP + diphosphate = guanine + 5-phospho-alpha-D-ribose 1-diphosphate [RHEA:25424]
  XMP + diphosphate = xanthine + 5-phospho-alpha-D-ribose 1-diphosphate [RHEA:10800]
